Oxidative phosphorylation in Comamonas terrigena

Class: Energy metabolism. Proteins placed by automatic annotation (unreviewed entries).

Member: cytochrome-c oxidase (EC 7.1.1.9). Genes: ctaD (CRM82_07805, A0A2A7UT37), ccoN (CRM82_10340, A0A2A7UUM8)
  4 Fe(II)-[cytochrome c] + O2 + 8 H(+)(in) = 4 Fe(III)-[cytochrome c] + 2 H2O + 4 H(+)(out) [RHEA:11436]
Other members. Genes: ccoP (CRM82_10355, A0A2A7UUL2)
